Dimethylallyl diphosphate biosynthesis in Aliigemmobacter aestuarii

Class: Isoprenoid biosynthesis. Proteins placed by automatic annotation (unreviewed entries).

Sub-pathway: dimethylallyl diphosphate from (2E)-4-hydroxy-3-methylbutenyl diphosphate
Step 1 of 1: 4-hydroxy-3-methylbut-2-enyl diphosphate reductase (EC 1.17.7.4). Genes: ispH (E7811_06210, A0A4S3MT50)
  dimethylallyl diphosphate + 2 oxidized [2Fe-2S]-[ferredoxin] + H2O = (2E)-4-hydroxy-3-methylbut-2-enyl diphosphate + 2 reduced [2Fe-2S]-[ferredoxin] + 2 H(+) [RHEA:24825]
  isopentenyl diphosphate + 2 oxidized [2Fe-2S]-[ferredoxin] + H2O = (2E)-4-hydroxy-3-methylbut-2-enyl diphosphate + 2 reduced [2Fe-2S]-[ferredoxin] + 2 H(+) [RHEA:24488]

Sub-pathway: dimethylallyl diphosphate from isopentenyl diphosphate
Step 1 of 1: isopentenyl-diphosphate Delta-isomerase (EC 5.3.3.2). Genes: idi (E7811_07835, A0A4S3MSN4)
  isopentenyl diphosphate = dimethylallyl diphosphate [RHEA:23284]
